# beta-Lactam resistance - Bacillus methanolicus
KEGG pathway bmet01501
Organism: Bacillus methanolicus (Prokaryotes > Bacteria > Bacilli > Bacillus)
The steps and any description are KEGG's general ones. This genome's genes are matched to them by orthology.
Class: Human Diseases > Drug resistance: antimicrobial

## Interactions and regulation (reference wiring, genes placed by orthology)
- Key: -> activation, -| inhibition, => induced expression, =| repressed expression, --- binding, -+- dissociation, ..> indirect effect, -/- lost interaction, ... state change.
- beta-Lactam antibiotics -| ponA; BMMGA3_13295 [pbp1b]; BMMGA3_03805 [pbp2A]/BMMGA3_03925 [pbp2A]
- beta-Lactam antibiotics -> oppA group (oppA, oppB, oppC, oppD, oppF) (indirect effect)

## Genes
- oppA (BMMGA3_04515): Oligopeptide-binding protein OppA [K15580]
- oppB (BMMGA3_04520): Oligopeptide transport system permease protein OppB [K15581]
- oppC (BMMGA3_04525): Oligopeptide transport system permease protein OppC [K15582]
- oppD (BMMGA3_04530): Oligopeptide transport ATP-binding protein OppD [K15583]
- oppF (BMMGA3_04535): Oligopeptide transport ATP-binding protein OppF [K10823]
- ponA (BMMGA3_10565): Penicillin-binding protein 1A/1B [K05366; EC 2.4.99.28, 3.4.16.4]
- BMMGA3_13295: membrane carboxypeptidase [K03693]
- BMMGA3_03805: penicillin-binding protein [K12555; EC 2.4.99.28, 3.4.16.4]
- BMMGA3_03925: penicillin-binding protein, peptidoglycan glycosyltransferase [K12555; EC 2.4.99.28, 3.4.16.4]
